Glycine, serine and threonine metabolism - Spiroplasma ixodetis
KEGG pathway sixo00260
Organism: Spiroplasma ixodetis (Prokaryotes > Bacteria > Mycoplasmatota > Spiroplasma)
Genes are placed on KEGG's reference pathway by orthology. The organism may not use every step.
Only part of this genome's gene assignments is listed here.
Class: Metabolism > Amino acid metabolism

[Reactions]
  Glycine <=> L-Serine. 5,10-Methylenetetrahydrofolate + Glycine + H2O <=> Tetrahydrofolate + L-Serine (R00945, EC 2.1.2.1). Catalysed by glycine hydroxymethyltransferase: glyA (SHM_05040).
  L-Serine => Pyruvate. L-Serine <=> Pyruvate + Ammonia (R00220, EC 4.3.1.19). Catalysed by threonine dehydratase: ilvA (SHM_14590).
  Dihydrolipoylprotein => Lipoylprotein. Dihydrolipoylprotein + NAD+ <=> Lipoylprotein + NADH + H+ (R03815, EC 1.8.1.4). Catalysed by dihydrolipoyl dehydrogenase: SHM_07750.
  L-Threonine => 2-Oxobutanoate. L-Threonine <=> 2-Oxobutanoate + Ammonia (R00996, EC 4.3.1.19). Catalysed by threonine dehydratase: ilvA.
  2-Phospho-D-glycerate <=> 3-Phospho-D-glycerate (R01518, EC 5.4.2.12). Catalysed by 2,3-bisphosphoglycerate-independent phosphoglycerate mutase: gpmI (SHM_06140).
